Pathway: Integrin signaling - Delphinapterus leucas (beluga whale)
KEGG pathway dle04518
Organism: Delphinapterus leucas (beluga whale) (Eukaryotes > Animals > Mammals > Artiodactyla)
Projected from a reference pathway through KEGG orthologs, so not all of it need apply to this organism.

Interactions and regulation (reference wiring, genes placed by orthology):
- Key: -> activation, -| inhibition, => induced expression, =| repressed expression, --- binding, -+- dissociation, ..> indirect effect, -/- lost interaction, ... state change.
- LAMC3 group (LAMC3, LAMB4, LAMA1, LAMA2, LAMA3, LAMA5, LAMA4, LAMB1, LAMB2, LAMB3, LAMC1, LAMC2) -> the complex of ITGB1 + ITGA3
- VCAM1 -> the complex of ITGA9 + ITGB1
- FN1 -> the complex of ITGB1 + ITGA5
- FN1 -> the complex of ITGAV + ITGB1
- COL1A1 group (COL1A1, COL1A2, COL2A1, COL4A5, COL4A6, COL4A4, COL4A3, COL4A2, COL4A1, COL6A6, COL6A3, COL6A2, COL6A1, COL9A2, COL9A1, COL9A3, 111168189 [COL6A]) -> the complex of ITGB1 + ITGA1
- LAMC3 group -> the complex of ITGB1 + ITGA1
- COL1A1 group -> the complex of ITGA2 + ITGB1
- LAMC3 group -> the complex of ITGA2 + ITGB1
- CHAD -> the complex of ITGA2 + ITGB1
- RELN -> the complex of ITGB1 + ITGA3
- COMP group (COMP, THBS3, THBS2, THBS4, THBS1) -> the complex of ITGB1 + ITGA3
- LAMC3 group -> the complex of ITGB1 + ITGA6
- SPP1 -> the complex of ITGA9 + ITGB1
- TNN group (TNN, TNR, TNXB, TNC) -> the complex of ITGA9 + ITGB1
- VCAM1 -> the complex of ITGB1 + ITGA4
- ICAM4 -> the complex of ITGB1 + ITGA4
- MADCAM1 -> the complex of ITGB1 + ITGA4
- CDH1 -> the complex of ITGAE + ITGB7
- ICAM1 group (ICAM1, ICAM2, ICAM3, ICAM4) -> the complex of ITGAL + ITGB2
- C3 -> the complex of ITGAM + ITGB2
- ICAM1/ICAM4 -> the complex of ITGAM + ITGB2
- FGA/FGB/FGG -> the complex of ITGAM + ITGB2
- FN1 -> the complex of ITGA8 + ITGB1
- VTN -> the complex of ITGA8 + ITGB1
- TNN group -> the complex of ITGA8 + ITGB1
- FBN1 -> the complex of ITGB1 + ITGA5
- SPP1 -> the complex of ITGB1 + ITGA5
- COMP group -> the complex of ITGB1 + ITGA5
- SPP1 -> the complex of ITGAV + ITGB1
- VTN -> the complex of ITGAV + ITGB1
- VTN -> the complex of ITGAV + ITGB3
- FN1 -> the complex of ITGAV + ITGB3
- VWF -> the complex of ITGAV + ITGB3
- SPP1 -> the complex of ITGAV + ITGB3
- COL1A1 group -> the complex of ITGA10 + ITGB1
- COL1A1 group -> the complex of ITGA11 + ITGB1
- LAMC3 group -> the complex of ITGB1 + ITGA7
- LAMC3 group -> the complex of ITGA6 + ITGB4
- FN1 -> the complex of ITGA4 + ITGB7
- FN1 -> the complex of ITGB1 + ITGA4
- SPP1 -> the complex of ITGB1 + ITGA4
- COMP group -> the complex of ITGB1 + ITGA4
- MADCAM1 -> the complex of ITGA4 + ITGB7
- VCAM1 -> the complex of ITGA4 + ITGB7
- C3 -> the complex of ITGAX + ITGB2
- ICAM1/ICAM4 -> the complex of ITGAX + ITGB2
- FGA/FGB/FGG -> the complex of ITGAX + ITGB2
- ICAM3 -> the complex of ITGAD + ITGB2
- VCAM1 -> the complex of ITGAD + ITGB2
- FGA/FGB/FGG -> the complex of ITGAD + ITGB2
- the complex of NPNT + FREM1/FREM2 + FRAS1 -> the complex of ITGA8 + ITGB1
- FN1 -> the complex of ITGA2B + ITGB3
- VWF -> the complex of ITGA2B + ITGB3
- COMP group -> the complex of ITGA2B + ITGB3
- FGA/FGB/FGG -> the complex of ITGA2B + ITGB3
- COMP group -> the complex of ITGAV + ITGB3
- VTN -> the complex of ITGAV + ITGB5
- IBSP -> the complex of ITGAV + ITGB5
- SPP1 -> the complex of ITGAV + ITGB5
- DMP1 -> the complex of ITGAV + ITGB3
- FGA/FGB/FGG -> the complex of ITGAV + ITGB3
- TGFB1 -> the complex of ITGAV + ITGB5
- SPP1 -> the complex of ITGA4 + ITGB7
- FN1 -> the complex of ITGAD + ITGB2
- VTN -> the complex of ITGA2B + ITGB3
- FN1 -> the complex of ITGB6 + ITGAV
- TNN group -> the complex of ITGB6 + ITGAV
- FN1 -> the complex of ITGB8 + ITGAV
- TGFB1 -> the complex of ITGB6 + ITGAV
- TGFB1 -> the complex of ITGB8 + ITGAV
- CHAD group (LAMC3, CHAD, COL1A1, COL1A2, COL2A1, COL4A5, COL4A6, COL4A4, COL4A3, COL4A2, COL4A1, COL6A6, COL6A3, COL6A2, COL6A1, COL9A2, COL9A1, COL9A3, COMP, THBS3, THBS2, THBS4, FREM1, FREM2, DMP1, FBN1, FGA, FGB, FGG, LAMB4, FN1, NPNT, LAMA1, LAMA2, TNN, TNR, TNXB, TNC, IBSP, ICAM1, ICAM2, ICAM3, ICAM4, LAMA3, LAMA5, LAMA4, LAMB1, LAMB2, LAMB3, LAMC1, LAMC2, RELN, SPP1, TGFB1, THBS1, C3, VCAM1, VTN, VWF, FRAS1, MADCAM1, CDH1, 111168189 [COL6A]) -> the complex of ITGB1 group (ITGB1, ITGB2, ITGB3, ITGB4, ITGB5, ITGB6, ITGB7, ITGB8) + ITGA11 group (ITGA11, ITGA6, ITGA1, ITGA2, ITGA2B, ITGA3, ITGA4, ITGA5, ITGA7, ITGA9, ITGAD, ITGAE, ITGAL, ITGAM, ITGAV, ITGAX, ITGA10, ITGA8)
- the complex of ITGB1 group + ITGA11 group -> FLNA/FLNB; TLN2/TLN1; VCL; PXN; ACTN1/ACTN4; FERMT2/FERMT1/FERMT3; the complex of PARVA/PARVB/PARVG + LIMS2/LIMS1 + ILK; PTK2; SRC
- PXN -> ACTB/ACTG1
- VCL -> ACTB/ACTG1
- TLN2/TLN1 -> ACTB/ACTG1
- FLNA/FLNB -> ACTB/ACTG1
- the complex of PARVA/PARVB/PARVG + LIMS2/LIMS1 + ILK -> ACTB/ACTG1; ARHGEF6
- ARHGEF6 -> RAC1/RAC2/RAC3; CDC42/111175094 [CDC42]
- CDC42/111175094 [CDC42] -> ACTB/ACTG1 (indirect effect)
- RAC1/RAC2/RAC3 -> ACTB/ACTG1 (indirect effect)
- ACTN1/ACTN4 -> ACTB/ACTG1
- SRC -> PIK3R2 group (PIK3R2, PIK3R3, PIK3R1, PIK3CA, PIK3CB, PIK3CD)
- PIK3R2 group -> AKT1/AKT3/AKT2 (indirect effect)
- AKT1/AKT3/AKT2 -> MTOR (phosphorylation)
- PTK2 -> PIK3R2 group
- ILK -| GSK3B (phosphorylation)
- ILK -> AKT1/AKT3/AKT2 (phosphorylation)
- GSK3B -| CTNNB1 (phosphorylation)
- CTNNB1 -> CCND1/CCND2/CCND3 (indirect effect)
- EGF group (EGF, VEGFD, VEGFC, HGF, IGF1, PDGFA, PDGFB, PGF, PDGFD, PDGFC, VEGFA, VEGFB, 111171309 [VEGFB]) -> EGFR group (EGFR, ERBB2, FLT1, FLT4, IGF1R, KDR, MET, PDGFRA, PDGFRB)
- EGFR group --- NCK2
- NCK2 --- LIMS2/LIMS1

Genes:
- PIK3CA (111173839): phosphatidylinositol 4,5-bisphosphate 3-kinase catalytic subunit alpha isoform [K00922; EC 2.7.1.153]
- PIK3CB (111179235): phosphatidylinositol 4,5-bisphosphate 3-kinase catalytic subunit beta isoform isoform X1 [K00922; EC 2.7.1.153]
- PIK3CD (111187262): phosphatidylinositol 4,5-bisphosphate 3-kinase catalytic subunit delta isoform [K00922; EC 2.7.1.153]
- CTNNB1 (111169438): catenin beta-1 [K02105]
- PIK3R2 (111166652): phosphatidylinositol 3-kinase regulatory subunit beta [K02649]
- PIK3R3 (111175760): phosphatidylinositol 3-kinase regulatory subunit gamma isoform X1 [K02649]
- PIK3R1 (111185984): phosphatidylinositol 3-kinase regulatory subunit alpha isoform X1 [K02649]
- GSK3B (111168040): glycogen synthase kinase-3 beta isoform X1 [K03083; EC 2.7.11.26]
- VWF (111176651): von Willebrand factor [K03900]
- FGA (111187748): fibrinogen alpha chain [K03903]
- FGB (111187747): fibrinogen beta chain isoform X1 [K03904]
- FGG (111187742): fibrinogen gamma chain isoform X1 [K03905]
- C3 (111166019): complement C3 isoform X1 [K03990]
- EGF (111186135): pro-epidermal growth factor [K04357]
- PDGFA (111169371): platelet-derived growth factor subunit A [K04359]
- EGFR (111184548): epidermal growth factor receptor isoform X1 [K04361; EC 2.7.10.1]
- PDGFRA (111169692): platelet-derived growth factor receptor alpha isoform X1 [K04363; EC 2.7.10.1]
- RAC1 (111181886): ras-related C3 botulinum toxin substrate 1 [K04392]
- CDC42 (111163214): cell division control protein 42 homolog isoform X1 [K04393]
- 111175094: LOW QUALITY PROTEIN: cell division control protein 42 homolog [K04393]
- FLNA (111170584): filamin-A isoform X1 [K04437]
- AKT1 (111176008): RAC-alpha serine/threonine-protein kinase isoform X1 [K04456; EC 2.7.11.1]
- AKT3 (111177559): RAC-gamma serine/threonine-protein kinase [K04456; EC 2.7.11.1]
- AKT2 (111180855): RAC-beta serine/threonine-protein kinase [K04456; EC 2.7.11.1]
- CCND1 (111183632): G1/S-specific cyclin-D1 [K04503]
- COMP (111166713): cartilage oligomeric matrix protein isoform X1 [K04659]
- THBS3 (111166972): thrombospondin-3 isoform X1 [K04659]
- THBS2 (111167894): thrombospondin-2 isoform X1 [K04659]
- THBS4 (111184890): thrombospondin-4 [K04659]
- ERBB2 (111166300): receptor tyrosine-protein kinase erbB-2 [K05083; EC 2.7.10.1]
- IGF1R (111187347): insulin-like growth factor 1 receptor isoform X1 [K05087; EC 2.7.10.1]
- PDGFRB (111183086): platelet-derived growth factor receptor beta isoform X1 [K05089; EC 2.7.10.1]
- FLT1 (111175188): vascular endothelial growth factor receptor 1 isoform X1 [K05096; EC 2.7.10.1]
- FLT4 (111170902): vascular endothelial growth factor receptor 3 isoform X1 [K05097; EC 2.7.10.1]
- KDR (111169643): vascular endothelial growth factor receptor 2 isoform X1 [K05098; EC 2.7.10.1]
- MET (111179292): hepatocyte growth factor receptor isoform X1 [K05099; EC 2.7.10.1]
- VEGFA (111178866): vascular endothelial growth factor A isoform X1 [K05448]
- VEGFD (111168922): vascular endothelial growth factor D [K05449]
- VEGFC (111173342): vascular endothelial growth factor C [K05449]
- PDGFD (111167562): platelet-derived growth factor D isoform X1 [K05450]
- PDGFC (111179012): platelet-derived growth factor C isoform X1 [K05450]
- IGF1 (111187819): insulin-like growth factor I isoform X1 [K05459]
- HGF (111164604): hepatocyte growth factor isoform X1 [K05460]
- LAMC1 (111184636): laminin subunit gamma-1 [K05635]
- LAMB1 (111184472): laminin subunit beta-1 [K05636]
- LAMA1 (111163079): laminin subunit alpha-1 isoform X1 [K05637]
- LAMA2 (111168261): laminin subunit alpha-2 [K05637]
- CDH1 (111179595): cadherin-1 [K05689]
- ACTB (111170344): actin, cytoplasmic 1 [K05692]
- ACTG1 (111182710): actin, cytoplasmic 2 [K05692]
- ACTN1 (111173031): alpha-actinin-1 isoform X1 [K05699]
- ACTN4 (111180889): alpha-actinin-4 isoform X1 [K05699]
- VCL (111183536): vinculin isoform X1 [K05700]
- SRC (111184199): proto-oncogene tyrosine-protein kinase Src isoform X1 [K05704; EC 2.7.10.2]
- FN1 (111171803): fibronectin isoform X1 [K05717]
- ITGAL (111182142): integrin alpha-L [K05718]
- ITGB1 (111178037): integrin beta-1 [K05719]
- PTK2 (111165046): focal adhesion kinase 1 isoform X1 [K05725; EC 2.7.10.2]
- ARHGEF6 (111164588): rho guanine nucleotide exchange factor 6 isoform X1 [K05729]
- PXN (111188135): paxillin isoform X5 [K05760]
- COL1A1 (111166407): collagen alpha-1(I) chain isoform X1 [K06236]
- COL1A2 (111181088): collagen alpha-2(I) chain [K06236]
- COL4A5 (111165780): collagen alpha-5(IV) chain [K06237]
- COL4A6 (111165781): collagen alpha-6(IV) chain [K06237]
- COL4A4 (111171889): collagen alpha-4(IV) chain [K06237]
- COL4A3 (111171891): collagen alpha-3(IV) chain [K06237]
- COL4A2 (111176383): collagen alpha-2(IV) chain isoform X1 [K06237]
- COL4A1 (111176384): collagen alpha-1(IV) chain isoform X1 [K06237]
- COL6A6 (111168165): collagen alpha-6(VI) chain isoform X1 [K06238]
- 111168189: collagen alpha-5(VI) chain-like [K06238]
- COL6A3 (111171971): collagen alpha-3(VI) chain isoform X1 [K06238]
- COL6A2 (111186354): collagen alpha-2(VI) chain isoform X1 [K06238]
- COL6A1 (111186385): collagen alpha-1(VI) chain [K06238]
- LAMA3 (111181472): laminin subunit alpha-3 isoform X1 [K06240]
- LAMA5 (111186816): laminin subunit alpha-5 [K06240]
- LAMA4 (111164771): laminin subunit alpha-4 isoform X1 [K06241]
- LAMB2 (111174406): laminin subunit beta-2 isoform X1 [K06243]
- LAMB3 (111184724): laminin subunit beta-3 [K06244]
- LAMB4 (111184566): LOW QUALITY PROTEIN: laminin subunit beta-4 [K06245]
- LAMC2 (111184637): laminin subunit gamma-2 [K06246]
- LAMC3 (111177115): laminin subunit gamma-3 [K06247]
- CHAD (111166462): chondroadherin [K06248]
- RELN (111164624): reelin isoform X1 [K06249; EC 3.4.21.-]
- SPP1 (111179051): osteopontin [K06250]
- VTN (111185668): vitronectin isoform X1 [K06251]
- TNN (111165706): tenascin-N isoform X2 [K06252]
- TNR (111165733): tenascin-R isoform X1 [K06252]
- TNXB (111170701): tenascin-X [K06252]
- TNC (111177281): tenascin isoform X1 [K06252]
- IBSP (111179049): bone sialoprotein 2 [K06253]
- TLN2 (111177685): talin-2 isoform X1 [K06271]
- TLN1 (111188003): talin-1 [K06271]
- ILK (111169176): integrin-linked protein kinase [K06272; EC 2.7.11.1]
- PARVA (111165224): alpha-parvin isoform X1 [K06275]
- PARVB (111186210): beta-parvin isoform X1 [K06275]
- PARVG (111186304): gamma-parvin isoform X1 [K06275]
- ITGAM (111182295): integrin alpha-M [K06461]
- ITGAX (111182106): integrin alpha-X-like isoform X1 [K06462]
- ITGB2 (111186435): integrin beta-2 [K06464]
- ITGA2B (111170236): integrin alpha-IIb [K06476]
- ITGA1 (111186810): integrin alpha-1 [K06480]
- ITGA2 (111186789): integrin alpha-2 [K06481]
- ITGA3 (111166388): integrin alpha-3 isoform X1 [K06482]
- ITGA4 (111171621): integrin alpha-4 isoform X1 [K06483]
- ITGA5 (111173917): integrin alpha-5 [K06484]
- ITGA6 (111172869): integrin alpha-6 isoform X1 [K06485]
- ICAM3 (111165992): intercellular adhesion molecule 3 isoform X1 [K06486]
- ITGAV (111171639): integrin alpha-V isoform X1 [K06487]
- ICAM1 (111166053): intercellular adhesion molecule 1 [K06490]
- ITGB3 (111182589): integrin beta-3 isoform X1 [K06493]
- ICAM2 (111182624): intercellular adhesion molecule 2 isoform X1 [K06523]
- ITGAE (111185894): integrin alpha-E isoform X4 [K06524]
- ITGB4 (111182817): integrin beta-4 isoform X1 [K06525]
- VCAM1 (111180113): vascular cell adhesion protein 1 [K06527]
- ICAM4 (111166054): intercellular adhesion molecule 4 [K06581]
- ITGA7 (111173908): integrin alpha-7 isoform X1 [K06583]
- ITGA8 (111178094): integrin alpha-8 isoform X1 [K06584]
- ITGA9 (111164302): integrin alpha-9 [K06585]
- ITGA10 (111179935): integrin alpha-10 [K06586]
- ITGA11 (111177762): integrin alpha-11 [K06587]
- ITGB5 (111171786): integrin beta-5 [K06588]
- ITGB6 (111172949): integrin beta-6 isoform X1 [K06589]
- ITGB7 (111173950): integrin beta-7 isoform X1 [K06590]
- ITGB8 (111181944): integrin beta-8 [K06591]
- ITGAD (111182294): LOW QUALITY PROTEIN: integrin alpha-D-like [K06594]
- MADCAM1 (111170504): mucosal vascular addressin cell adhesion molecule 1 [K06779]
- NPNT (111171480): nephronectin isoform X1 [K06824]
- FBN1 (111181619): fibrillin-1 isoform X1 [K06825]
- MTOR (111187265): serine/threonine-protein kinase mTOR isoform X1 [K07203; EC 2.7.11.1]
- RAC2 (111186216): ras-related C3 botulinum toxin substrate 2 isoform X1 [K07860]
- RAC3 (111182681): ras-related C3 botulinum toxin substrate 3 isoform X2 [K07861]
- COL9A2 (111175648): collagen alpha-2(IX) chain isoform X1 [K08131]
- COL9A1 (111183266): collagen alpha-1(IX) chain isoform X1 [K08131]
- COL9A3 (111186728): collagen alpha-3(IX) chain [K08131]
- CCND2 (111176638): G1/S-specific cyclin-D2 [K10151]
- CCND3 (111178811): G1/S-specific cyclin-D3 isoform X1 [K10152]
- TGFB1 (111180824): transforming growth factor beta-1 proprotein isoform X1 [K13375]
- THBS1 (111181763): thrombospondin-1 [K16857]
- 111171309: vascular endothelial growth factor B [K16858]
- VEGFB (111183816): vascular endothelial growth factor B isoform X1 [K16858]
- PGF (111176246): placenta growth factor isoform X1 [K16859]
- FERMT1 (111165640): fermitin family homolog 1 [K17082]
- FERMT2 (111173148): kindlin 2 [K17083]
- FERMT3 (111183820): fermitin family homolog 3 [K17084]
- PDGFB (111186344): platelet-derived growth factor subunit B isoform X1 [K17386]
- COL2A1 (111174067): collagen alpha-1(II) chain [K19719]
- NCK2 (111187536): cytoplasmic protein NCK2 [K19862]
- DMP1 (111179048): dentin matrix acidic phosphoprotein 1 [K23328]
- LIMS2 (111183348): LIM and senescent cell antigen-like-containing domain protein 1/2 [K23354]
- LIMS1 (111187514): LIM and senescent cell antigen-like-containing domain protein 1/2 [K23354]
- FRAS1 (111187649): extracellular matrix protein FRAS1 isoform X1 [K23379]
- FREM1 (111174554): FRAS1-related extracellular matrix protein 1 isoform X1 [K23380]
- FREM2 (111175258): FRAS1-related extracellular matrix protein 2 [K23380]
- FLNB (111174250): filamin-B isoform X1 [K27392]
